# Glycosphingolipid biosynthesis - ganglio series - Helicoverpa zea (corn earworm)
KEGG pathway hze00604
Organism: Helicoverpa zea (corn earworm) (Eukaryotes > Animals > Insects > Lepidoptera)
The steps and any description are KEGG's general ones. This genome's genes are matched to them by orthology.
Class: Metabolism > Glycan biosynthesis and metabolism

[Reactions]
* GM2 => GM3. GM2 + H2O <=> GM3 + N-Acetyl-D-galactosamine (R06004, EC 3.2.1.52). Catalysed by hexosaminidase: Hexo1 (124629728), Hexo2 (124635014), 124636529.

[Other genes on the map]
* 124637547: acetyl-coenzyme A transporter 1 [K03372; EC 2.3.1.-]
